Organism: Actinidia chinensis
Source: MapMan bin assignment (PLAZA 5.0)

Genes assigned to this bin (12):
Actinidia04293, Actinidia06865, Actinidia17269, Actinidia20742, Actinidia23231, Actinidia23883, Actinidia29705, Actinidia33919, Actinidia34458, Actinidia38331, Actinidia38332, Actinidia38579

MapMan bin: Lipid metabolism > fatty acid biosynthesis > fatty acid desaturation > delta-12/delta-15 fatty acid desaturase (FAD2/3/6-8)
Identifier: 5.1.7.3
Parent bin: Lipid metabolism > fatty acid biosynthesis > fatty acid desaturation
